Glycine biosynthesis in Meiothermus luteus

Class: Amino-acid biosynthesis. Proteins placed by automatic annotation (unreviewed entries).

Sub-pathway: glycine from L-serine
Step 1 of 1: glycine hydroxymethyltransferase (EC 2.1.2.1). Genes: glyA (Mlute_00711, A0A399EWW1)
  (6R)-5,10-methylene-5,6,7,8-tetrahydrofolate + glycine + H2O = (6S)-5,6,7,8-tetrahydrofolate + L-serine [RHEA:15481]
